Organism: Daucus carota
Source: MapMan bin assignment (PLAZA 5.0)

Genes assigned to this bin (3):
- DCAR_015197
- DCAR_019166
- DCAR_027661

MapMan bin: RNA biosynthesis > RNA polymerase II-dependent transcription > RNA polymerase-II phosphorylation/dephosphorylation > CTDK-I protein kinase complex > T-class cyclin regulatory component
Identifier: 15.3.2.1.2
Parent bin: RNA biosynthesis > RNA polymerase II-dependent transcription > RNA polymerase-II phosphorylation/dephosphorylation > CTDK-I protein kinase complex
